Organism: Poritiphilus flavus. Proteins placed by automatic annotation (unreviewed entries).

Member: UDP-glucose 4-epimerase (EC 5.1.3.2). Genes: galE (GTQ38_00255, A0A6L9E759)
  UDP-alpha-D-glucose = UDP-alpha-D-galactose [RHEA:22168]

Pathway: galactose metabolism (carbohydrate metabolism) in Poritiphilus flavus.
